Propanoate degradation in Sphingobacterium corticibacter

Class: Organic acid metabolism. Proteins placed by automatic annotation (unreviewed entries).

Member: methylisocitrate lyase (EC 4.1.3.30). Genes: prpB (DC487_10475, A0A2T8HIU7)
  (2S,3R)-3-hydroxybutane-1,2,3-tricarboxylate = pyruvate + succinate [RHEA:16809]
